(R)-pantothenate biosynthesis in Melghiribacillus thermohalophilus

Class: Cofactor biosynthesis. Proteins placed by automatic annotation (unreviewed entries).

Sub-pathway: (R)-pantoate from 3-methyl-2-oxobutanoate
Step 1 of 2: 3-methyl-2-oxobutanoate hydroxymethyltransferase (EC 2.1.2.11). Genes: panB (EDD68_103107, A0A4R3NEB7)
  (6R)-5,10-methylene-5,6,7,8-tetrahydrofolate + 3-methyl-2-oxobutanoate + H2O = 2-dehydropantoate + (6S)-5,6,7,8-tetrahydrofolate [RHEA:11824]
Step 2 of 2: 2-dehydropantoate 2-reductase (EC 1.1.1.169). Genes: EDD68_12230 (A0A4V2V0U8), EDD68_101237 (A0A4V2V2W7)
  (R)-pantoate + NADP(+) = 2-dehydropantoate + NADPH + H(+) [RHEA:16233]

Sub-pathway: beta-alanine from L-aspartate
Step 1 of 1: aspartate 1-decarboxylase (EC 4.1.1.11). Genes: panD (EDD68_103105, A0A4R3NA74)
  L-aspartate + H(+) = beta-alanine + CO2 [RHEA:19497]

Sub-pathway: (R)-pantothenate from (R)-pantoate and beta-alanine
Step 1 of 1: pantoate--beta-alanine ligase (AMP-forming) (EC 6.3.2.1). Genes: panC (EDD68_103106, A0A4R3N892)
  (R)-pantoate + beta-alanine + ATP = (R)-pantothenate + AMP + diphosphate + H(+) [RHEA:10912]
